Nucleotides and nucleic acids in Pelagibaca bermudensis HTCC2601
Subsystem of EMBL GEMs Pelagibaca bermudensis HTCC2601, a genome-scale metabolic model of Pelagibaca bermudensis HTCC2601. It holds 7 reactions and 6 genes.
The model file names no subsystems; reactions are grouped by the subsystem or pathway that their identifiers have in BiGG, VMH, KEGG or MetaCyc, so a group may be only a fragment of its pathway.

1. 3  nucleotidase  3  AMP (3NUCLE1), EC 3.1.3.6
   H2O + 3'-AMP => Adenosine + Phosphate  (cytosol)
   Genes: WP_007797137.1

2. 3  nucleotidase  3  UMP (3NUCLE2), EC 3.1.3.6
   H2O + 3'-UMP => Phosphate + Uridine  (cytosol)
   Genes: WP_007797137.1

3. 3  nucleotidase  3  cMP (3NUCLE3), EC 3.1.3.6
   H2O + 3'-cmp => Cytidine + Phosphate  (cytosol)
   Genes: WP_007797137.1

4. 3  nucleotidase  guanosine 3  phosphate (3NUCLE4), EC 3.1.3.6
   H2O + 3'-GMP => Guanosine + Phosphate  (cytosol)
   Genes: WP_007797137.1

5. Phosphoribosylformylglycinamidine synthase (PRFGS_1), EC 6.3.5.3
   ATP + N2-Formyl-N1-(5-phospho-D-ribosyl)glycinamide + L-Glutamine + H2O => ADP + 2-(Formamido)-N1-(5-phospho-D-ribosyl)acetamidine + L-Glutamate + 2 H+ + Phosphate  (cytosol)
   Genes: purS [WP_007800335_1] and purQ [WP_007800338_1] and WP_040545402.1

6. Phosphoribosylaminoimidazole synthetase (PRAIS_1), EC 6.3.3.1
   ATP + 2-(Formamido)-N1-(5-phospho-D-ribosyl)acetamidine => ADP + 5-amino-1-(5-phospho-D-ribosyl)imidazole + H+ + Phosphate  (cytosol)
   Genes: WP_040545424.1

7. Uricase (URIC), EC 1.7.3.3
   2 H2O + O2 + Urate => Allantoin + CO2 + Hydrogen peroxide  (cytosol)
   Genes: uraH [WP_007796707_1]